# Nicotinic Acetylcholine (SMP0130482, PW132106)

Organism: Rattus norvegicus
Category: Metabolite Pathway / Physiological
Propagated by homology from SMP0121669

## Summary
Nicotinic acetylcholine receptors, or nAChRs, are receptor polypeptides that respond to the neurotransmitter acetylcholine. Nicotinic receptors also respond to drugs such as the agonist nicotine. They are found in the central and peripheral nervous system, muscle, and many other tissues of many organisms. At the neuromuscular junction they are the primary receptor in muscle for motor nerve-muscle communication that controls muscle contraction. In the peripheral nervous system: (1) they transmit outgoing signals from the presynaptic to the postsynaptic cells within the sympathetic and parasympathetic nervous system, and (2) they are the receptors found on skeletal muscle that receive acetylcholine released to signal for muscular contraction. In the immune system, nAChRs regulate inflammatory processes and signal through distinct intracellular pathways. The nicotinic receptors are considered cholinergic receptors, since they respond to acetylcholine. Nicotinic receptors get their name from nicotine which does not stimulate the muscarinic acetylcholine receptors but selectively binds to the nicotinic receptors instead. As ionotropic receptors, nAChRs are directly linked to ion channels. New evidence suggests that these receptors can also use second messengers (as metabotropic receptors do) in some cases. Nicotinic acetylcholine receptors are the best-studied of the ionotropic receptors. Opening of the channel allows positively charged ions to move across it; in particular, sodium enters the cell and potassium exits. The net flow of positively charged ions is inward. The nAChR is a non-selective cation channel, meaning that several different positively charged ions can cross through. The activation of receptors by nicotine modifies the state of neurons through two main mechanisms. On one hand, the movement of cations causes a depolarization of the plasma membrane (which results in an excitatory postsynaptic potential in neurons) leading to the activation of voltage-gated ion channels. On the other hand, the entry of calcium acts, either directly or indirectly, on different intracellular cascades. This leads, for example, to the regulation of activity of some genes or the release of neurotransmitters.

## Reactions among these elements
1. Choline => Acetylcholine ; catalysed by Choline O-acetyltransferase (Chat)

## Proteins
Voltage-dependent P/Q-type calcium channel subunit alpha-1A (Cacna1a, Q01541); Voltage-dependent L-type calcium channel subunit beta-1 (Cacnb1, P54283); Voltage-dependent calcium channel subunit alpha-2/delta-2 (Cacna2d2, Q8CFG6); Choline O-acetyltransferase (Chat, Q64342); Neuronal acetylcholine receptor subunit alpha-3 (Chrna3, P04757)

## Compounds and other labels in the diagram
Acetyl-CoA; Acetylcholine ; Activation; Calcium; Choline; Coenzyme A; Magnesium; Sodium

## References
PMID 24849809, PMID 11532443, PMID 24185813, PMID 2160042, PMID 8479291, PMID 7493935, PMID 3753746, PMID 2444984, PMID 8144606, PMID 1648226, PMID 1279681, PMID 1692134, PMID 1657644, PMID 21127204, PMID 22673903, PMID 12606261, PMID 16636499